A KEGG organism pathway
Organism: Tepidiforma bonchosmolovskayae (Prokaryotes > Bacteria > Chloroflexota > Tepidiforma)
Genes are placed on KEGG's reference pathway by orthology. The organism may not use every step.

[Reactions]
  Daidzin => Daidzein. Daidzin + H2O <=> Daidzein + beta-D-Glucose (R13051, EC 3.2.1.21). Catalysed by beta-glucosidase: Tbon_02590.
  Genistin => Genistein. Genistin + H2O <=> Genistein + beta-D-Glucose (R13052, EC 3.2.1.21). Catalysed by beta-glucosidase: Tbon_02590.
  Isoquercitrin => Quercetin. Isoquercitrin + H2O <=> Quercetin + beta-D-Glucose (R13065, EC 3.2.1.21). Catalysed by beta-glucosidase: Tbon_02590.
  Naringenin 7-O-beta-D-glucoside => Naringenin. Naringenin 7-O-beta-D-glucoside + H2O <=> Naringenin + beta-D-Glucose (R13081, EC 3.2.1.21). Catalysed by beta-glucosidase: Tbon_02590.

Name of this pathway: Degradation of flavonoids - Tepidiforma bonchosmolovskayae
KEGG pathway tbh00946
Class: Metabolism > Biosynthesis of other secondary metabolites
